Organism: Rattus norvegicus (translated from human by orthology)
Evidence: text mining, prediction, high-throughput screens or automatic expansion of pathway diagrams; not curated as such by hand

Text-mined or predicted regulation:
1. Phosphorylation at Ser317 by Ulk1 [REACH, Sparser; PMID 26440941, 28401008]; Mtor [REACH; PMID 31752345]; Prkca [REACH; PMID 30230261]; A0A8J8XL70 [REACH; PMID 30230261]; Map3k7 [REACH; PMID 29752434]; Brsk2 [REACH, Sparser; PMID 32985588]; Il33 [REACH; PMID 33104171]
2. Phosphorylation at Ser467 by Mtor [REACH]
3. Phosphorylation at Ser637 by Ppm1d [REACH; PMID 27670885]
4. Phosphorylation at Ser757 by Ulk1 [REACH; PMID 27015562, 28401008, 31208283, 32693121]; Rps6kb1 [REACH; PMID 31208283, 34820368]; Ins1 [REACH, Sparser; PMID 26614120, 30070610]; A0A8I6G4B8 [REACH, Sparser; PMID 26614120, 30070610]; Ifnb1 [REACH, Sparser; PMID 25892232, 27068414]; Tnf [REACH; PMID 30546074]; Rptor [Sparser; PMID 24119841]; Mlst8 [Sparser; PMID 24119841]; Eng [REACH; PMID 28124127]; Pld1 [REACH; PMID 25475140]; Grm5 [REACH; PMID 29631635]; A6J4J4 [REACH; PMID 27903966]; Trim28 [REACH; PMID 25679763]; Lif [REACH; PMID 26775702]; Tdrd7 [REACH; PMID 29381763]; Cib1 [REACH; PMID 31983731]; A6JFI0 [REACH; PMID 28098577]; A0A8I6A9R5 [REACH; PMID 28802038]; Raf1 [Sparser; PMID 33066037]

Target: NP+001101811
Identifier: NP_001101811